Pathway: Pantothenate and CoA biosynthesis - Faecalibacterium duncaniae A2165
KEGG pathway fpra00770
Organism: Faecalibacterium duncaniae A2165 (Prokaryotes > Bacteria > Clostridia > Faecalibacterium)
The steps and any description are KEGG's general ones. This genome's genes are matched to them by orthology.
Class: Metabolism > Metabolism of cofactors and vitamins

## Coenzyme A biosynthesis, pantothenate => CoA (module M00120, complete in this genome)
(1) Pantothenate => D-4'-Phosphopantothenate. ATP + Pantothenate <=> ADP + D-4'-Phosphopantothenate (R03018, EC 2.7.1.33). Catalysed by type III pantothenate kinase: CG447_09190, CG447_12125.
(2) D-4'-Phosphopantothenate => (R)-4'-Phosphopantothenoyl-L-cysteine. CTP + D-4'-Phosphopantothenate + L-Cysteine <=> CMP + Diphosphate + (R)-4'-Phosphopantothenoyl-L-cysteine (R04231, EC 6.3.2.5). Catalysed by phosphopantothenoylcysteine decarboxylase / phosphopantothenate---cysteine ligase: coaBC (CG447_12120).
(3) (R)-4'-Phosphopantothenoyl-L-cysteine => Pantetheine 4'-phosphate. (R)-4'-Phosphopantothenoyl-L-cysteine <=> Pantetheine 4'-phosphate + CO2 (R03269, EC 4.1.1.36). Catalysed by phosphopantothenoylcysteine decarboxylase / phosphopantothenate---cysteine ligase: coaBC.
(4) Pantetheine 4'-phosphate <=> Dephospho-CoA. ATP + Pantetheine 4'-phosphate <=> Diphosphate + Dephospho-CoA (R03035, EC 2.7.7.3). Catalysed by pantetheine-phosphate adenylyltransferase: CG447_01815.
(5) Dephospho-CoA => CoA. ATP + Dephospho-CoA <=> ADP + CoA (R00130, EC 2.7.1.24). Catalysed by dephospho-CoA kinase: CG447_01690.

## Further reactions
2-Dehydropantoate <=> (R)-Pantoate. (R)-Pantoate + NADP+ <=> 2-Dehydropantoate + NADPH + H+ (R02472, EC 1.1.1.169). Catalysed by 2-dehydropantoate 2-reductase: CG447_01145, CG447_02900.
L-Valine <=> 3-Methyl-2-oxobutanoic acid. L-Valine + 2-Oxoglutarate <=> 3-Methyl-2-oxobutanoic acid + L-Glutamate (R01214, EC 2.6.1.42). Catalysed by branched-chain amino acid aminotransferase: CG447_08665.
Pantetheine 4'-phosphate <=> Dephospho-CoA. Dephospho-CoA + H2O <=> Pantetheine 4'-phosphate + AMP (R03036, EC 3.6.1.9). Catalysed by nucleoside triphosphate diphosphatase: CG447_03905.
CoA + Apo-[acyl-carrier protein] => Acyl-carrier protein + Adenosine 3',5'-bisphosphate. CoA + Apo-[acyl-carrier protein] <=> Adenosine 3',5'-bisphosphate + Acyl-carrier protein (R01625, EC 2.7.8.7). Catalysed by holo-[acyl-carrier protein] synthase: CG447_06005.
Pyruvate => (S)-2-Acetolactate. (S)-2-Acetolactate + CO2 <=> 2 Pyruvate (R00226, EC 2.2.1.6). Catalysed by acetolactate synthase I/II/III large subunit: ilvB (CG447_06305); acetolactate synthase I/III small subunit: CG447_06300.
(S)-2-Acetolactate => (R)-2,3-Dihydroxy-3-methylbutanoate. (R)-2,3-Dihydroxy-3-methylbutanoate + NADP+ <=> (S)-2-Acetolactate + NADPH + H+ (R04439, EC 1.1.1.86). Catalysed by ketol-acid reductoisomerase: CG447_06295.
(R)-2,3-Dihydroxy-3-methylbutanoate => 3-Methyl-2-oxobutanoic acid. (R)-2,3-Dihydroxy-3-methylbutanoate <=> 3-Methyl-2-oxobutanoic acid + H2O (R04441, EC 4.2.1.9). Catalysed by dihydroxy-acid dehydratase: ilvD (CG447_06290).
Pantetheine => Pantetheine 4'-phosphate. ATP + Pantetheine <=> ADP + Pantetheine 4'-phosphate (R02971, EC 2.7.1.33). Catalysed by type III pantothenate kinase: CG447_09190, CG447_12125.
N-((R)-Pantothenoyl)-L-cysteine => (R)-4'-Phosphopantothenoyl-L-cysteine. ATP + N-((R)-Pantothenoyl)-L-cysteine <=> ADP + (R)-4'-Phosphopantothenoyl-L-cysteine (R04391, EC 2.7.1.33). Catalysed by type III pantothenate kinase: CG447_09190, CG447_12125.

## Modules complete in this genome
Valine/isoleucine biosynthesis, pyruvate => valine / 2-oxobutanoate => isoleucine (M00019)
Coenzyme A biosynthesis, pantothenate => CoA (M00120)
